Clusters of the STRING functional association network
Organism: Solanum tuberosum

IQ domain-containing protein IQM, and Regulation of salicylic acid mediated signaling pathway: M0ZHH5_SOLTU, M0ZIH3_SOLTU, M0ZR84_SOLTU, M1ACW0_SOLTU, M1C526_SOLTU, M1DVT3_SOLTU
Mixed, incl. Plant-pathogen interaction, and Cytochrome b561/Cytochrome b reductase 1-like: M0ZGA9_SOLTU, M0ZGB1_SOLTU, M0ZJL9_SOLTU, M0ZL03_SOLTU, M0ZQG7_SOLTU, M0ZQH1_SOLTU, M0ZUA2_SOLTU, M0ZZV4_SOLTU, M0ZZZ4_SOLTU, M1A6F3_SOLTU, M1A777_SOLTU, M1AB81_SOLTU, M1ABJ9_SOLTU, R1-3, M1APE1_SOLTU, M1APE4_SOLTU, M1AQ61_SOLTU, M1AVX2_SOLTU, M1AXG0_SOLTU, M1AXG6_SOLTU, M1AXG7_SOLTU, M1AXG9_SOLTU, M1AYG2_SOLTU, M1AZL4_SOLTU, M1B0D2_SOLTU, M1B0M5_SOLTU, M1B2Q1_SOLTU, M1B883_SOLTU, M1BAQ1_SOLTU, M1BBZ0_SOLTU, M1BDV5_SOLTU, M1BFX4_SOLTU, M1BIP2_SOLTU, M1BL12_SOLTU, M1BN91_SOLTU, M1BQV5_SOLTU, M1BS76_SOLTU, M1BS94_SOLTU, M1BTK4_SOLTU, M1BVK2_SOLTU, M1BW62_SOLTU, M1BWA2_SOLTU, M1C336_SOLTU, M1C337_SOLTU, M1C5F7_SOLTU, M1C9D8_SOLTU, M1CD99_SOLTU, R1-4, M1CKH8_SOLTU, M1CLH2_SOLTU, M1CPC9_SOLTU, M1CW15_SOLTU, M1D423_SOLTU, M1D5G4_SOLTU, STMADS11, M1D7H6_SOLTU, M1DAD3_SOLTU, M1DCI8_SOLTU, M1DX10_SOLTU, R1
Mixed, incl. Cytochrome b561/Cytochrome b reductase 1-like, and RPM1-interacting protein 4/NOI4: M0ZGA9_SOLTU, M0ZGB1_SOLTU, M0ZJL9_SOLTU, M0ZL03_SOLTU, M0ZQG7_SOLTU, M0ZQH1_SOLTU, M0ZZV4_SOLTU, M0ZZZ4_SOLTU, M1A6F3_SOLTU, M1AB81_SOLTU, M1ABJ9_SOLTU, R1-3, M1AVX2_SOLTU, M1AXG0_SOLTU, M1AXG6_SOLTU, M1AXG7_SOLTU, M1AXG9_SOLTU, M1B0D2_SOLTU, M1B0M5_SOLTU, M1B2Q1_SOLTU, M1B883_SOLTU, M1BDV5_SOLTU, M1BIP2_SOLTU, M1BN91_SOLTU, M1BS76_SOLTU, M1BS94_SOLTU, M1BTK4_SOLTU, M1BW62_SOLTU, M1BWA2_SOLTU, M1C336_SOLTU, M1C337_SOLTU, M1C5F7_SOLTU, M1C9D8_SOLTU, R1-4, M1CLH2_SOLTU, M1CPC9_SOLTU, M1CW15_SOLTU, M1DAD3_SOLTU, M1DCI8_SOLTU, M1DX10_SOLTU
Mixed, incl. RPM1-interacting protein 4/NOI4, and Water Stress and Hypersensitive response: M0ZGA9_SOLTU, M0ZGB1_SOLTU, M0ZQG7_SOLTU, M0ZQH1_SOLTU, M0ZZV4_SOLTU, M1AB81_SOLTU, M1ABJ9_SOLTU, M1AVX2_SOLTU, M1AXG0_SOLTU, M1AXG6_SOLTU, M1AXG7_SOLTU, M1AXG9_SOLTU, M1B0D2_SOLTU, M1B2Q1_SOLTU, M1B883_SOLTU, M1BDV5_SOLTU, M1BIP2_SOLTU, M1BN91_SOLTU, M1BS76_SOLTU, M1BW62_SOLTU, M1C5F7_SOLTU, M1C9D8_SOLTU, M1CPC9_SOLTU, M1DAD3_SOLTU, M1DCI8_SOLTU, M1DX10_SOLTU
Mixed, incl. RPM1-interacting protein 4/NOI4, and Water Stress and Hypersensitive response: M0ZGA9_SOLTU, M0ZGB1_SOLTU, M0ZQG7_SOLTU, M0ZQH1_SOLTU, M0ZZV4_SOLTU, M1ABJ9_SOLTU, M1AXG6_SOLTU, M1AXG7_SOLTU, M1AXG9_SOLTU, M1B883_SOLTU, M1BDV5_SOLTU, M1BN91_SOLTU, M1BS76_SOLTU, M1BW62_SOLTU, M1C5F7_SOLTU, M1C9D8_SOLTU, M1CPC9_SOLTU, M1DCI8_SOLTU, M1DX10_SOLTU
Mixed, incl. RPM1-interacting protein 4/NOI4, and XH domain: M0ZQG7_SOLTU, M0ZQH1_SOLTU, M0ZZV4_SOLTU, M1ABJ9_SOLTU, M1AXG6_SOLTU, M1AXG9_SOLTU, M1BDV5_SOLTU, M1BS76_SOLTU, M1C5F7_SOLTU, M1C9D8_SOLTU, M1DCI8_SOLTU
XH domain, and Plant-pathogen interaction: M0ZQH1_SOLTU, M1ABJ9_SOLTU, M1AXG9_SOLTU, M1C5F7_SOLTU, M1C9D8_SOLTU
Mixed, incl. Borate transport, and Flavonol metabolic process: M1AB81_SOLTU, M1AVX2_SOLTU, M1AXG0_SOLTU, M1B2Q1_SOLTU, M1BIP2_SOLTU
Mixed, incl. Cytochrome b561/Cytochrome b reductase 1-like, and WPP domain-associated protein: M0ZJL9_SOLTU, M0ZL03_SOLTU, M0ZZZ4_SOLTU, M1B0M5_SOLTU, M1BS94_SOLTU, M1BTK4_SOLTU, M1BWA2_SOLTU, M1C336_SOLTU, M1C337_SOLTU, M1CLH2_SOLTU
Mixed, incl. WPP domain-associated protein, and Transmembrane ascorbate ferrireductase activity: M0ZL03_SOLTU, M0ZZZ4_SOLTU, M1B0M5_SOLTU, M1BWA2_SOLTU, M1CLH2_SOLTU
Mixed, incl. Carboxylesterase family, and Solute carrier family 12: M0ZUA2_SOLTU, M1A777_SOLTU, M1AYG2_SOLTU, M1AZL4_SOLTU, M1BAQ1_SOLTU, M1BBZ0_SOLTU, M1BL12_SOLTU, M1BQV5_SOLTU, M1BVK2_SOLTU, M1CD99_SOLTU, M1CKH8_SOLTU, M1D423_SOLTU, M1D5G4_SOLTU, STMADS11, R1
Carboxylesterase family, and Wall-associated receptor kinase galacturonan-binding: M1AYG2_SOLTU, M1AZL4_SOLTU, M1BAQ1_SOLTU, M1BBZ0_SOLTU, M1BQV5_SOLTU, M1D423_SOLTU, M1D5G4_SOLTU
Mixed, incl. Solute carrier family 12, and Myo-inositol transport: M0ZUA2_SOLTU, M1A777_SOLTU, M1BL12_SOLTU, M1CD99_SOLTU, M1CKH8_SOLTU
Aspartyl/Asparaginyl-tRNA synthetase, class IIb, and Amidase: GATB, M0ZU13_SOLTU, M1A2D6_SOLTU, M1AS11_SOLTU, M1B859_SOLTU, M1BDW3_SOLTU, M1BWR0_SOLTU, M1BWR1_SOLTU, M1BZT7_SOLTU, M1C6I0_SOLTU
Mixed, incl. aspartate-tRNA ligase activity, and Glutamine amidotransferase domain containing protein ChyE-like: GATB, M1A2D6_SOLTU, M1AS11_SOLTU, M1BDW3_SOLTU, M1BWR1_SOLTU
Mixed, incl. Peptidase C1A, papain C-terminal, and ADP/ATP carrier protein, eukaryotic type: AAC, M0ZJV4_SOLTU, M0ZQ72_SOLTU, M0ZSJ1_SOLTU, M0ZWD8_SOLTU, M0ZWN3_SOLTU, M0ZXZ6_SOLTU, M1A0R3_SOLTU, M1A1Y4_SOLTU, M1A1Y5_SOLTU, M1A1Y6_SOLTU, M1A8D4_SOLTU, M1A8D6_SOLTU, M1A927_SOLTU, M1ADW0_SOLTU, M1AN71_SOLTU, M1AN80_SOLTU, M1AN91_SOLTU, M1AN95_SOLTU, M1ANA1_SOLTU, M1ANS7_SOLTU, M1ARF8_SOLTU, M1AUG2_SOLTU, Ant, M1B310_SOLTU, M1BJ88_SOLTU, M1BKP3_SOLTU, M1BPB5_SOLTU, M1BQ37_SOLTU, M1BRS2_SOLTU, M1BVM5_SOLTU, M1BY47_SOLTU, M1C2K1_SOLTU, M1C2K4_SOLTU, M1C4F2_SOLTU, M1C559_SOLTU, M1CC54_SOLTU, M1CFS2_SOLTU, M1CIJ9_SOLTU, M1CKQ9_SOLTU, M1CKR1_SOLTU, M1CLY9_SOLTU, M1CVE5_SOLTU, M1CZP5_SOLTU, M1D1H5_SOLTU, M1D1Y4_SOLTU, M1D2F1_SOLTU, M1D5M0_SOLTU, M1D6A3_SOLTU, M1DB47_SOLTU, M1DBC5_SOLTU, M1DIU3_SOLTU, ANT1
Mixed, incl. Granulin, and ADP/ATP carrier protein, eukaryotic type: AAC, M0ZJV4_SOLTU, M0ZSJ1_SOLTU, M0ZWN3_SOLTU, M0ZXZ6_SOLTU, M1A0R3_SOLTU, M1A8D4_SOLTU, M1A8D6_SOLTU, M1A927_SOLTU, M1ADW0_SOLTU, M1AN80_SOLTU, M1AN91_SOLTU, M1AN95_SOLTU, M1ANA1_SOLTU, M1ARF8_SOLTU, M1AUG2_SOLTU, Ant, M1BJ88_SOLTU, M1BKP3_SOLTU, M1BPB5_SOLTU, M1BQ37_SOLTU, M1BVM5_SOLTU, M1C2K1_SOLTU, M1C2K4_SOLTU, M1C559_SOLTU, M1CC54_SOLTU, M1CFS2_SOLTU, M1CIJ9_SOLTU, M1CKQ9_SOLTU, M1CKR1_SOLTU, M1CLY9_SOLTU, M1CZP5_SOLTU, M1D1H5_SOLTU, M1D6A3_SOLTU, M1DBC5_SOLTU, ANT1
Mixed, incl. Granulin, and ADP/ATP carrier protein, eukaryotic type: AAC, M0ZJV4_SOLTU, M0ZSJ1_SOLTU, M0ZWN3_SOLTU, M0ZXZ6_SOLTU, M1A0R3_SOLTU, M1A8D4_SOLTU, M1A8D6_SOLTU, M1A927_SOLTU, M1ADW0_SOLTU, M1AN91_SOLTU, M1AN95_SOLTU, M1ANA1_SOLTU, M1ARF8_SOLTU, M1AUG2_SOLTU, Ant, M1BJ88_SOLTU, M1BKP3_SOLTU, M1BPB5_SOLTU, M1BQ37_SOLTU, M1BVM5_SOLTU, M1C2K1_SOLTU, M1C2K4_SOLTU, M1CC54_SOLTU, M1CFS2_SOLTU, M1CIJ9_SOLTU, M1CLY9_SOLTU, M1CZP5_SOLTU, M1D1H5_SOLTU, M1D6A3_SOLTU, ANT1
Mixed, incl. Granulin, and ADP/ATP carrier protein, eukaryotic type: AAC, M0ZWN3_SOLTU, M0ZXZ6_SOLTU, M1A0R3_SOLTU, M1A8D4_SOLTU, M1A8D6_SOLTU, M1A927_SOLTU, M1ADW0_SOLTU, M1AN91_SOLTU, M1AN95_SOLTU, M1ANA1_SOLTU, M1ARF8_SOLTU, Ant, M1BJ88_SOLTU, M1BKP3_SOLTU, M1BQ37_SOLTU, M1BVM5_SOLTU, M1C2K1_SOLTU, M1C2K4_SOLTU, M1CC54_SOLTU, M1CFS2_SOLTU, M1CIJ9_SOLTU, M1CLY9_SOLTU, M1CZP5_SOLTU, M1D6A3_SOLTU, ANT1
Mixed, incl. Granulin, and ADP/ATP carrier protein, eukaryotic type: AAC, M0ZWN3_SOLTU, M0ZXZ6_SOLTU, M1A8D4_SOLTU, M1A8D6_SOLTU, M1A927_SOLTU, M1ADW0_SOLTU, M1AN91_SOLTU, M1AN95_SOLTU, M1ANA1_SOLTU, M1ARF8_SOLTU, M1BJ88_SOLTU, M1BKP3_SOLTU, M1BQ37_SOLTU, M1BVM5_SOLTU, M1C2K1_SOLTU, M1C2K4_SOLTU, M1CC54_SOLTU, M1CFS2_SOLTU, M1D6A3_SOLTU, ANT1
Mixed, incl. Granulin, and ADP/ATP carrier protein, eukaryotic type: M0ZWN3_SOLTU, M0ZXZ6_SOLTU, M1A8D4_SOLTU, M1A8D6_SOLTU, M1A927_SOLTU, M1ADW0_SOLTU, M1AN91_SOLTU, M1AN95_SOLTU, M1ANA1_SOLTU, M1ARF8_SOLTU, M1BJ88_SOLTU, M1BKP3_SOLTU, M1BVM5_SOLTU, M1CC54_SOLTU, M1CFS2_SOLTU, M1D6A3_SOLTU
Granulin, and YggU-like superfamily: M0ZWN3_SOLTU, M1A927_SOLTU, M1ADW0_SOLTU, M1AN91_SOLTU, M1AN95_SOLTU, M1ANA1_SOLTU, M1ARF8_SOLTU, M1BKP3_SOLTU, M1BVM5_SOLTU, M1CC54_SOLTU, M1CFS2_SOLTU
Mixed, incl. Granulin, and YggU-like superfamily: M1AN91_SOLTU, M1AN95_SOLTU, M1ARF8_SOLTU, M1BKP3_SOLTU, M1BVM5_SOLTU, M1CC54_SOLTU
Peptidase C1A, papain C-terminal, and Legumain prodomain superfamily: M0ZQ72_SOLTU, M0ZWD8_SOLTU, M1A1Y4_SOLTU, M1A1Y5_SOLTU, M1A1Y6_SOLTU, M1AN71_SOLTU, M1ANS7_SOLTU, M1B310_SOLTU, M1BRS2_SOLTU, M1BY47_SOLTU, M1C4F2_SOLTU, M1CVE5_SOLTU, M1D1Y4_SOLTU, M1D2F1_SOLTU, M1D5M0_SOLTU
Legumain prodomain superfamily, and Cathepsin propeptide inhibitor domain (I29): M0ZQ72_SOLTU, M0ZWD8_SOLTU, M1BY47_SOLTU, M1CVE5_SOLTU, M1D1Y4_SOLTU, M1D2F1_SOLTU
Mixed, incl. Legumain prodomain superfamily, and CND41-like: M1A1Y4_SOLTU, M1ANS7_SOLTU, M1B310_SOLTU, M1BRS2_SOLTU, M1C4F2_SOLTU
Receptor Mediated Mitophagy: M0ZNA5_SOLTU, M1A9X3_SOLTU, M1BZI5_SOLTU, M1CBW4_SOLTU, M1CIX9_SOLTU
Saposin B type, region 2, and Peptidase family M1 domain: M0ZHY6_SOLTU, M1AEP7_SOLTU, M1B1L0_SOLTU, M1B7H6_SOLTU, M1CYK9_SOLTU
Mixed, incl. Peptidase S28, and Inhibitor of apoptosis-promoting Bax1: M0ZNH9_SOLTU, M0ZUC0_SOLTU, M1AN64_SOLTU, M1AN69_SOLTU, M1AN82_SOLTU, M1B4N4_SOLTU, M1BA64_SOLTU, M1BP72_SOLTU, M1BSE1_SOLTU, M1BXE7_SOLTU, M1DDY8_SOLTU, M1DEW0_SOLTU, M1DS06_SOLTU
Mixed, incl. Inhibitor of apoptosis-promoting Bax1, and Eukaryotic aspartyl protease: M0ZNH9_SOLTU, M1AN69_SOLTU, M1B4N4_SOLTU, M1BP72_SOLTU, M1DS06_SOLTU
Mixed, incl. Serpin family, and Peptidase, metallopeptidase: M0ZJI4_SOLTU, M0ZP25_SOLTU, M0ZQP6_SOLTU, M0ZVL4_SOLTU, M0ZZ61_SOLTU, M1A007_SOLTU, M1AA89_SOLTU, M1AAR5_SOLTU, M1ADU5_SOLTU, M1ADU6_SOLTU, M1AE23_SOLTU, M1AM63_SOLTU, M1AN79_SOLTU, M1APN1_SOLTU, M1AUC7_SOLTU, M1AUC8_SOLTU, M1AUC9_SOLTU, M1AUD1_SOLTU, M1AUD2_SOLTU, M1AUE3_SOLTU, M1B6P2_SOLTU, M1B7D2_SOLTU, M1BBW2_SOLTU, M1BC36_SOLTU, M1BEV1_SOLTU, M1BIU5_SOLTU, M1C9C1_SOLTU, M1CCZ4_SOLTU, M1CIG0_SOLTU, M1CIW1_SOLTU, M1CTX3_SOLTU, M1CUQ0_SOLTU, M1D1V1_SOLTU, M1D7K9_SOLTU, M1DE80_SOLTU, M1DNF5_SOLTU, M1DPI1_SOLTU, M1DYG9_SOLTU, M1DYL5_SOLTU, M1DZ90_SOLTU, CYSKP_SOLTU
Mixed, incl. Serpin family, and Peptidase, metallopeptidase: M0ZJI4_SOLTU, M0ZP25_SOLTU, M0ZQP6_SOLTU, M0ZVL4_SOLTU, M0ZZ61_SOLTU, M1A007_SOLTU, M1AAR5_SOLTU, M1ADU5_SOLTU, M1ADU6_SOLTU, M1AE23_SOLTU, M1AM63_SOLTU, M1AN79_SOLTU, M1APN1_SOLTU, M1AUC7_SOLTU, M1AUC8_SOLTU, M1AUC9_SOLTU, M1AUD1_SOLTU, M1AUD2_SOLTU, M1B6P2_SOLTU, M1B7D2_SOLTU, M1BBW2_SOLTU, M1BC36_SOLTU, M1BEV1_SOLTU, M1BIU5_SOLTU, M1C9C1_SOLTU, M1CCZ4_SOLTU, M1CIG0_SOLTU, M1CUQ0_SOLTU, M1D1V1_SOLTU, M1DE80_SOLTU, M1DNF5_SOLTU, M1DPI1_SOLTU, M1DYG9_SOLTU, M1DYL5_SOLTU, M1DZ90_SOLTU
Mixed, incl. Serpin family, and Peptidase, metallopeptidase: M0ZJI4_SOLTU, M0ZQP6_SOLTU, M0ZVL4_SOLTU, M0ZZ61_SOLTU, M1AAR5_SOLTU, M1ADU6_SOLTU, M1AE23_SOLTU, M1AM63_SOLTU, M1APN1_SOLTU, M1AUC7_SOLTU, M1AUC9_SOLTU, M1AUD1_SOLTU, M1AUD2_SOLTU, M1B6P2_SOLTU, M1B7D2_SOLTU, M1BBW2_SOLTU, M1BC36_SOLTU, M1BEV1_SOLTU, M1BIU5_SOLTU, M1C9C1_SOLTU, M1CCZ4_SOLTU, M1CIG0_SOLTU, M1CUQ0_SOLTU, M1D1V1_SOLTU, M1DE80_SOLTU, M1DPI1_SOLTU, M1DYG9_SOLTU, M1DYL5_SOLTU, M1DZ90_SOLTU
Mixed, incl. Serpin, conserved site, and Peptidase M10A: M0ZJI4_SOLTU, M0ZQP6_SOLTU, M0ZVL4_SOLTU, M1AAR5_SOLTU, M1ADU6_SOLTU, M1AM63_SOLTU, M1APN1_SOLTU, M1AUC9_SOLTU, M1AUD1_SOLTU, M1AUD2_SOLTU, M1B6P2_SOLTU, M1B7D2_SOLTU, M1BBW2_SOLTU, M1BC36_SOLTU, M1BEV1_SOLTU, M1BIU5_SOLTU, M1C9C1_SOLTU, M1CCZ4_SOLTU, M1CIG0_SOLTU, M1CUQ0_SOLTU, M1D1V1_SOLTU, M1DE80_SOLTU, M1DYG9_SOLTU, M1DZ90_SOLTU
Mixed, incl. Globin, and Serpin, conserved site: M0ZJI4_SOLTU, M0ZQP6_SOLTU, M0ZVL4_SOLTU, M1AAR5_SOLTU, M1AM63_SOLTU, M1APN1_SOLTU, M1AUC9_SOLTU, M1AUD1_SOLTU, M1B7D2_SOLTU, M1BBW2_SOLTU, M1BC36_SOLTU, M1BEV1_SOLTU, M1C9C1_SOLTU, M1CCZ4_SOLTU, M1CIG0_SOLTU, M1D1V1_SOLTU, M1DZ90_SOLTU
Mixed, incl. Globin, and phosphatidylinositol-4-phosphate binding: M0ZJI4_SOLTU, M0ZVL4_SOLTU, M1APN1_SOLTU, M1B7D2_SOLTU, M1C9C1_SOLTU, M1CCZ4_SOLTU, M1CIG0_SOLTU, M1D1V1_SOLTU
Mixed, incl. Serpin, conserved site, and Domain of unknown function DUF4371: M1AM63_SOLTU, M1AUC9_SOLTU, M1AUD1_SOLTU, M1BBW2_SOLTU, M1BC36_SOLTU, M1DZ90_SOLTU
Cysteine-tRNA ligase, and SpoU rRNA Methylase family: M0ZRS9_SOLTU, M0ZV64_SOLTU, M1AJP5_SOLTU, M1B5S3_SOLTU, M1D505_SOLTU
Mixed, incl. CND41-like, and Serine protease inhibitor: M0ZH35_SOLTU, M0ZIY2_SOLTU, M0ZJM8_SOLTU, M0ZXV8_SOLTU, M0ZZZ9_SOLTU, M1A423_SOLTU, M1AJW5_SOLTU, Inh, M1AQG6_SOLTU, M1AZK6_SOLTU, M1B7X6_SOLTU, RSI5, M1BEN9_SOLTU, M1BMM5_SOLTU, M1CH54_SOLTU, M1CTL8_SOLTU, M1CV90_SOLTU, M1DEZ1_SOLTU, M1DF87_SOLTU, M1DMW5_SOLTU, M1DNH8_SOLTU, M1DTL4_SOLTU, M1DX30_SOLTU, IP2X_SOLTU, ICI1_SOLTU, PIN2T, IP2Y_SOLTU
Mixed, incl. CND41-like, and Proteinase inhibitor I20: M0ZH35_SOLTU, M0ZXV8_SOLTU, M0ZZZ9_SOLTU, M1A423_SOLTU, Inh, M1AZK6_SOLTU, M1BMM5_SOLTU, M1CTL8_SOLTU, M1DEZ1_SOLTU, M1DF87_SOLTU, M1DMW5_SOLTU, M1DNH8_SOLTU, M1DTL4_SOLTU, IP2X_SOLTU, ICI1_SOLTU, PIN2T, IP2Y_SOLTU
